Non-phosphorylated Entner-Doudoroff pathway in Marinomonas algicola SM1966

Genome GCF_014805825.1 (Gammaproteobacteria); 7 of 11 orthologous groups present.

- Gdh, Glucose 1-dehydrogenase (COG1063; EC 1.1.1.47): IEZ33_RS08355 (WP_191603198.1, 339 aa), IEZ33_RS13120 (WP_191600496.1, 397 aa), IEZ33_RS18000 (WP_191601369.1, 341 aa), IEZ33_RS19855 (WP_191601702.1, 340 aa)
- Gld, Glucose 1-dehydrogenase (COG2303; EC 1.1.5.9): IEZ33_RS02030 (WP_191602073.1, 543 aa), IEZ33_RS02730 (WP_191602203.1, 555 aa), IEZ33_RS04205 (WP_191602468.1, 539 aa), IEZ33_RS08315 (WP_191603191.1, 542 aa)
- Gnl, Gluconolactonase (COG3386; EC 3.1.1.17): IEZ33_RS01645 (WP_191601998.1, 290 aa), IEZ33_RS03295 (WP_191602303.1, 329 aa), IEZ33_RS11650 (WP_191600226.1, 289 aa)
- GntK, Gluconate kinase (COG3265; EC 2.7.1.12): IEZ33_RS16705 (WP_191601143.1, 177 aa)
- GntF, Gluconate kinase (COG1070; EC 2.7.1.12): IEZ33_RS05485 (WP_191602689.1, 482 aa), IEZ33_RS16950 (WP_191601188.1, 563 aa)
- Gad, Gluconate dehydratase (COG4948; EC 4.2.1.39): IEZ33_RS00690 (WP_191601838.1, 377 aa), IEZ33_RS04210 (WP_191602469.1, 415 aa), IEZ33_RS08290 (WP_240009669.1, 365 aa), IEZ33_RS18105 (WP_191601389.1, 328 aa), IEZ33_RS19850 (WP_191601701.1, 403 aa)
- GckA, Glycerate 2-kinase (COG2379; EC 2.7.1.165): IEZ33_RS10340 (WP_191600016.1, 421 aa)
Not found in this genome: CutA (COG1529), CutB (COG1319), CutC (COG2080), GarK (COG1929)
